Organism: Gordonia mangrovi. Proteins placed by automatic annotation (unreviewed entries).

Member: ribonucleoside-diphosphate reductase (EC 1.17.4.1). Genes: nrdF (GIY30_05805, A0A6L7GLU1), nrdE (GIY30_05795, A0A6L7GNC3)
  a 2'-deoxyribonucleoside 5'-diphosphate + [thioredoxin]-disulfide + H2O = a ribonucleoside 5'-diphosphate + [thioredoxin]-dithiol [RHEA:23252]

Pathway: DNA replication (genetic information processing) in Gordonia mangrovi.
